D-Glutamine and D-glutamate metabolism in unclassified Bacteroidales (metagenomic species pangenome msp_2011)
Subsystem of Gut microbiome atlas model msp_2011, a genome-scale metabolic model of unclassified Bacteroidales (metagenomic species pangenome msp_2011). It holds 3 reactions.
The model file names no subsystems; reactions are grouped by the subsystem or pathway that their identifiers have in BiGG, VMH, KEGG or MetaCyc, so a group may be only a fragment of its pathway.

- L-Glutamate ⇌ D-Glutamate in the cytosol. L-Glutamate racemase (EC 5.1.1.3), no gene assigned.
- ATP + D-Glutamate + UDP-N-acetylmuramoyl-L-alanine → ADP + Phosphate + H+ + UDP-N-acetylmuramoyl-L-alanyl-D-glutamate in the cytosol. UDP-N-acetylmuramoyl-L-alanine:D-glutamate ligase(ADP-forming) (EC 6.3.2.9), no gene assigned.
- ATP + L-Alanine + UDP-MurNAc → ADP + Phosphate + H+ + UDP-N-acetylmuramoyl-L-alanine in the cytosol. UDP-N-acetylmuramate:L-alanine ligase (ADP-forming) (EC 6.3.2.8), no gene assigned.